One subsystem of AGORA2 Clostridium boliviensis ERR171272, a genome-scale metabolic model of Clostridium boliviensis ERR171272, version 2.01: 11 reactions and 13 genes.

- ATP + 5-Phospho-alpha-D-ribose 1-diphosphate → Diphosphate + 1-(5-Phosphoribosyl)-ATP in the cytosol. ATP phosphoribosyltransferase (EC 2.4.2.17), encoded by ERR171272.contigs.RAST.CDS.142 or (unknown gene and ERR171272.contigs.RAST.CDS.143).
- H2O + 1-(5-Phosphoribosyl)-ATP → H+ + Diphosphate + 1-(5-Phosphoribosyl)-AMP in the cytosol. phosphoribosyl-ATP pyrophosphatase (EC 3.6.1.31), encoded by ERR171272.contigs.RAST.CDS.138 and ERR171272.contigs.RAST.CDS.138.
- H2O + 1-(5-Phosphoribosyl)-AMP → 1-(5-Phosphoribosyl)-5-[(5-phosphoribosylamino)methylideneamino]imidazole-4-carboxamide in the cytosol. phosphoribosyl-AMP cyclohydrolase (EC 3.5.4.19), encoded by ERR171272.contigs.RAST.CDS.138 and ERR171272.contigs.RAST.CDS.138.
- 1-(5-Phosphoribosyl)-5-[(5-phosphoribosylamino)methylideneamino]imidazole-4-carboxamide ⇌ 5-[(5-phospho-1-deoxyribulos-1-ylamino)methylideneamino]-1-(5-phosphoribosyl)imidazole-4-carboxamide in the cytosol. 1-(5-phosphoribosyl)-5-[(5-phosphoribosylamino)methylideneamino)imidazole-4-carboxamide isomerase (EC 5.3.1.16), encoded by ERR171272.contigs.RAST.CDS.139 or ERR171272.contigs.RAST.CDS.138.
- L-glutamine + 5-[(5-phospho-1-deoxyribulos-1-ylamino)methylideneamino]-1-(5-phosphoribosyl)imidazole-4-carboxamide → 5-Amino-1-(5-Phospho-D-ribosyl)imidazole-4-carboxamide + D-erythro-1-(Imidazol-4-yl)glycerol 3-phosphate + L-glutamate + H+ in the cytosol. Imidazole-glycerol-3-phosphate synthase (EC 2.4.2.-), encoded by ERR171272.contigs.RAST.CDS.1277 and ERR171272.contigs.RAST.CDS.1276.
- D-erythro-1-(Imidazol-4-yl)glycerol 3-phosphate → H2O + 3-(Imidazol-4-yl)-2-oxopropyl phosphate in the cytosol. imidazoleglycerol-phosphate dehydratase (EC 4.2.1.19), encoded by ERR171272.contigs.RAST.CDS.140.
- 2-Oxoglutarate + L-Histidinol phosphate ⇌ L-glutamate + 3-(Imidazol-4-yl)-2-oxopropyl phosphate in the cytosol. Histidinol-phosphate aminotransferase (EC 2.6.1.9), encoded by ERR171272.contigs.RAST.CDS.3144 and unknown gene.
- H2O + L-Histidinol phosphate → L-Histidinol + phosphate in the cytosol. histidinol-phosphatase (EC 3.1.3.15), encoded by ERR171272.contigs.RAST.CDS.1804 or ERR171272.contigs.RAST.CDS.1068 or ERR171272.contigs.RAST.CDS.5224.
- L-Histidinol + NAD+ ⇌ H+ + L-Histidinal + NADH in the cytosol. L-histidinol:NAD+ oxidoreductase, encoded by ERR171272.contigs.RAST.CDS.141.
- H2O + L-Histidinal + NAD+ → 2 H+ + L-histidine + NADH in the cytosol. L-histidinal:NAD+ oxidoreductase, encoded by ERR171272.contigs.RAST.CDS.141.
- H2O + imidazole-4-acetaldehyde + NAD+ → 2 H+ + imidazol-4-ylacetate + NADH in the cytosol. Imidazole Acetaldeyde Dehydrogenase (EC 1.2.1.3), encoded by ERR171272.contigs.RAST.CDS.4399.

Genes: ERR171272.contigs.RAST.CDS.142, ERR171272.contigs.RAST.CDS.143, ERR171272.contigs.RAST.CDS.141, ERR171272.contigs.RAST.CDS.1804, ERR171272.contigs.RAST.CDS.1068, ERR171272.contigs.RAST.CDS.5224, ERR171272.contigs.RAST.CDS.3144, ERR171272.contigs.RAST.CDS.1277, ERR171272.contigs.RAST.CDS.1276, ERR171272.contigs.RAST.CDS.140, ERR171272.contigs.RAST.CDS.4399, ERR171272.contigs.RAST.CDS.138, ERR171272.contigs.RAST.CDS.139

Subsystem: Histidine metabolism